Phenylalanine metabolism - Leifsonia sp. PS1209
KEGG pathway leif00360
Organism: Leifsonia sp. PS1209 (Prokaryotes > Bacteria > Actinomycetota > Leifsonia)
The steps and any description are KEGG's general ones. This genome's genes are matched to them by orthology.
Class: Metabolism > Amino acid metabolism

Phenylacetate degradation, phenylaxetate => acetyl-CoA/succinyl-CoA (module M00878, partly present)
Step 1: Phenylacetic acid => Phenylacetyl-CoA. ATP + Phenylacetic acid + CoA <=> AMP + Diphosphate + Phenylacetyl-CoA (R02539, EC 6.2.1.30). Catalysed by phenylacetate-CoA ligase: paaF (HF024_13705).
Step 2: Phenylacetyl-CoA => 2-(1,2-Epoxy-1,2-dihydrophenyl)acetyl-CoA. Phenylacetyl-CoA + Oxygen + NADPH + H+ <=> 2-(1,2-Epoxy-1,2-dihydrophenyl)acetyl-CoA + H2O + NADP+ (R09838, EC 1.14.13.149). Catalysed by ring-1,2-phenylacetyl-CoA epoxidase subunit PaaA: paaA (HF024_13715); ring-1,2-phenylacetyl-CoA epoxidase subunit PaaB: paaB (HF024_13720); ring-1,2-phenylacetyl-CoA epoxidase subunit PaaC: paaC (HF024_13725); ring-1,2-phenylacetyl-CoA epoxidase subunit PaaD: paaJ (HF024_13730); ring-1,2-phenylacetyl-CoA epoxidase subunit PaaE: paaK (HF024_13735).
Step 3: 2-(1,2-Epoxy-1,2-dihydrophenyl)acetyl-CoA => 2-Oxepin-2(3H)-ylideneacetyl-CoA. Reaction R09837. No gene is listed for this step.
Step 4: 2-Oxepin-2(3H)-ylideneacetyl-CoA => 3-Oxo-5,6-dehydrosuberyl-CoA semialdehyde. 2-Oxepin-2(3H)-ylideneacetyl-CoA + H2O <=> 3-Oxo-5,6-dehydrosuberyl-CoA semialdehyde (R09836, EC 3.3.2.12). Catalysed by oxepin-CoA hydrolase / 3-oxo-5,6-dehydrosuberyl-CoA semialdehyde dehydrogenase: paaZ (HF024_13695).
Step 5: 3-Oxo-5,6-dehydrosuberyl-CoA semialdehyde => 3-Oxo-5,6-dehydrosuberyl-CoA. 3-Oxo-5,6-dehydrosuberyl-CoA semialdehyde + NADP+ + H2O <=> 3-Oxo-5,6-dehydrosuberyl-CoA + NADPH + H+ (R09820, EC 1.2.1.91). Catalysed by oxepin-CoA hydrolase / 3-oxo-5,6-dehydrosuberyl-CoA semialdehyde dehydrogenase: paaZ.
Step 6: 3-Oxo-5,6-dehydrosuberyl-CoA => 5-Carboxy-2-pentenoyl-CoA. Reaction R09839. No gene is listed for this step.
Step 7: 5-Carboxy-2-pentenoyl-CoA => (3S)-3-Hydroxyadipyl-CoA. Reaction R06942. No gene is listed for this step.
Step 8: (3S)-3-Hydroxyadipyl-CoA => 3-Oxoadipyl-CoA. (3S)-3-Hydroxyadipyl-CoA + NAD+ <=> 3-Oxoadipyl-CoA + NADH + H+ (R06941, EC 1.1.1.157). Catalysed by 3-hydroxybutyryl-CoA dehydrogenase: HF024_13690.
Step 9: 3-Oxoadipyl-CoA => Succinyl-CoA. Reaction R00829. No gene is listed for this step.

Further reactions
  trans-Cinnamate => cis-3-(3-Carboxyethenyl)-3,5-cyclohexadiene-1,2-diol. trans-Cinnamate + Oxygen + NADH + H+ <=> cis-3-(3-Carboxyethenyl)-3,5-cyclohexadiene-1,2-diol + NAD+ (R06783, EC 1.14.12.19). Catalysed by 3-phenylpropionate/trans-cinnamate dioxygenase ferredoxin reductase component: HF024_13605; 3-phenylpropionate/trans-cinnamate dioxygenase ferredoxin component: HF024_10310.
  Phenylpropanoate => cis-3-(Carboxy-ethyl)-3,5-cyclo-hexadiene-1,2-diol. Phenylpropanoate + Oxygen + NADH + H+ <=> cis-3-(Carboxy-ethyl)-3,5-cyclo-hexadiene-1,2-diol + NAD+ (R06782, EC 1.14.12.19). Catalysed by 3-phenylpropionate/trans-cinnamate dioxygenase ferredoxin reductase component: HF024_13605; 3-phenylpropionate/trans-cinnamate dioxygenase ferredoxin component: HF024_10310.
  Phenylacetyl-CoA => Phenylacetic acid. Phenylacetyl-CoA + H2O <=> Phenylacetic acid + CoA (R09840, EC 3.1.2.-). Catalysed by acyl-CoA thioesterase: paaI (HF024_13710).
  Phenylpyruvate <=> L-Phenylalanine. L-Phenylalanine + 2-Oxoglutarate <=> Phenylpyruvate + L-Glutamate (R00694, EC 2.6.1.1, 2.6.1.9). Catalysed by aspartate aminotransferase: HF024_03545; histidinol-phosphate aminotransferase: HF024_11955, HF024_19490.
  2-Phenylacetamide => Phenylacetic acid. 2-Phenylacetamide + H2O <=> Phenylacetic acid + Ammonia (R02540, EC 3.5.1.4). Catalysed by amidase: HF024_05645.
  Phenethylamine <=> Phenylacetaldehyde. Phenethylamine + Oxygen + H2O <=> Phenylacetaldehyde + Ammonia + Hydrogen peroxide (R02613, EC 1.4.3.21). Catalysed by primary-amine oxidase: HF024_06295.

Compounds on the reference map, across all species
Pyruvate; Acetyl-CoA; Succinate; L-Phenylalanine; L-Tyrosine; Acetaldehyde; Succinyl-CoA; Fumarate; Phenylpyruvate; trans-Cinnamate; Benzoyl-CoA; Phenylacetyl-CoA; 2-Hydroxy-2,4-pentadienoate; Phenylacetaldehyde; 4-Hydroxyphenylacetate; 3-(2-Hydroxyphenyl)propanoate; trans-2-Hydroxycinnamate; alpha-Oxo-benzeneacetic acid; 3-Oxoadipyl-CoA; D-Phenylalanine; 2-Phenylacetamide; 2-Hydroxy-3-phenylpropenoate; N-Acetyl-L-phenylalanine; 4-Hydroxy-2-oxopentanoate; 3-(2,3-Dihydroxyphenyl)propanoate; Phenylacetylglutamine; 2-Hydroxy-6-oxonona-2,4-diene-1,9-dioate; Phenethylamine; 3-Hydroxyphenylacetate; Phenylacetylglycine; Phenyllactate; Phenylpropanoate; 2-Hydroxyphenylacetate; Phenylethyl alcohol; 2,6-Dihydroxyphenylacetate; Phenylacetic acid; 3-(3-Hydroxyphenyl)propanoic acid; cis-3-(Carboxy-ethyl)-3,5-cyclo-hexadiene-1,2-diol; trans-3-Hydroxycinnamate; cis-3-(3-Carboxyethenyl)-3,5-cyclohexadiene-1,2-diol; trans-2,3-Dihydroxycinnamate; 2-Hydroxy-6-ketononatrienedioate; 5-Carboxy-2-pentenoyl-CoA; (3S)-3-Hydroxyadipyl-CoA; Phenylglyoxylyl-CoA; 3-Oxo-5,6-dehydrosuberyl-CoA; 3-Oxo-5,6-dehydrosuberyl-CoA semialdehyde; 2-Oxepin-2(3H)-ylideneacetyl-CoA; 2-(1,2-Epoxy-1,2-dihydrophenyl)acetyl-CoA

Related pathways
  Glycolysis / Gluconeogenesis; Citrate cycle (TCA cycle); Tyrosine metabolism; Benzoate degradation; Phenylalanine, tyrosine and tryptophan biosynthesis; Styrene degradation
